Linoleic acid metabolism - Dermatophagoides farinae (American house dust mite)
KEGG pathway dfr00591
Organism: Dermatophagoides farinae (American house dust mite) (Eukaryotes > Animals > other Arthropods > Chelicerates)
Derived from the reference map by orthology, which does not show that the pathway is active here.
Only part of this genome's gene assignments is listed here.
Class: Metabolism > Lipid metabolism

Reactions:
* Phosphatidylcholine => Linoleate. Phosphatidylcholine + H2O <=> 1-Acyl-sn-glycero-3-phosphocholine + Linoleate (R07064, EC 3.1.1.4). Catalysed by secretory phospholipase A2: 124493245, 124496557, 124499108, GXIVsPLA2 (124499299); calcium-independent phospholipase A2: 124491010, 124495714, 124496618, 124496755, 124497164.
* Linoleate => 9(10)-EpOME. Linoleate + Oxygen + NADPH + H+ <=> 9(10)-EpOME + NADP+ + H2O (R07055, EC 1.14.14.1). Catalysed by cytochrome P450 family 3 subfamily A: 124489972, 124490590, 124491405, 124492684, 124493771, 124495984, 124495985, 124495987, 124496224, 124496225, 124500531, 124500532, 124500570.
* Linoleate => 12(13)-EpOME. Linoleate + Oxygen + NADPH + H+ <=> 12(13)-EpOME + NADP+ + H2O (R07056, EC 1.14.14.1). Catalysed by cytochrome P450 family 3 subfamily A: 124489972, 124490590, 124491405, 124492684, 124493771, 124495984, 124495985, 124495987, 124496224, 124496225, 124500531, 124500532, 124500570.
